Organism: Actinidia chinensis
Source: PlantRegMap
Method: promoter scan with the factor's binding motif, no further support

Genes with the motif in their promoter (522):
Achn095091, Achn077031, Achn348761, Achn142801, Achn385981, Achn359291, Achn089471, Achn299661, Achn208461, Achn331681, Achn092381, Achn383191, Achn332701, Achn290371, Achn269201, Achn136021, Achn059701, Achn305201, Achn079531, Achn106511, Achn297441, Achn346901, Achn293841, Achn148171, Achn230381,
Achn178211, Achn147011, Achn197041, Achn372771, Achn369031, Achn214281, Achn177441, Achn358071, Achn143491, Achn204111, Achn219131, Achn208551, Achn291031, Achn280161, Achn288191, Achn260221, Achn296011, Achn009041, Achn376731, Achn117871, Achn120591, Achn023471, Achn028901, Achn089261, Achn098251,
Achn040831, Achn047881, Achn178631, Achn240581, Achn174331, Achn130981, Achn283291, Achn201301, Achn128541, Achn375651, Achn362731, Achn049231, Achn248861, Achn023001, Achn110841, Achn239701, Achn293091, Achn257191, Achn260401, Achn172581, Achn317211, Achn166321, Achn203551, Achn351281, Achn090441,
Achn369361, Achn081731, Achn012101, Achn117951, Achn264971, Achn116271, Achn038941, Achn070141, Achn134581, Achn212691, Achn088651, Achn150731, Achn338981, Achn108831, Achn132281, Achn235331, Achn268161, Achn333691, Achn348081, Achn359691, Achn009151, Achn012571, Achn073131, Achn049141, Achn086361,
Achn287461, Achn025081, Achn322811, Achn222751, Achn182981, Achn266111, Achn077931, Achn101951, Achn055881, Achn179321, Achn253211, Achn047331, Achn138021, Achn355211, Achn364231, Achn185211, Achn039721, Achn194931, Achn299401, Achn360101, Achn252151, Achn103341, Achn248931, Achn051371, Achn347581,
Achn069061, Achn157591, Achn092831, Achn380721, Achn086571, Achn303471, Achn188961, Achn078891, Achn140911, Achn292681, Achn338491, Achn168931, Achn333851, Achn312901, Achn214931, Achn365021, Achn045661, Achn115121, Achn185441, Achn385221, Achn015771, Achn027321, Achn011751, Achn333571, Achn288281,
Achn081881, Achn063291, Achn057781, Achn326251, Achn267521, Achn316251, Achn022411, Achn111231, Achn140771, Achn133541, Achn190391, Achn331481, Achn216851, Achn116651, Achn126431, Achn175661, Achn344361, Achn284351, Achn040271, Achn243221, Achn140601, Achn210281, Achn044961, Achn293461, Achn228781,
Achn269101, Achn015991, Achn269451, Achn307011, Achn341681, Achn112111, Achn021801, Achn265331, Achn092461, Achn093781, Achn142741, Achn065481, Achn011551, Achn274391, Achn292571, Achn032381, Achn118521, Achn007521, Achn144941, Achn247011, Achn360931, Achn219121, Achn280741, Achn129991, Achn360751,
Achn031891, Achn362141, Achn277011, Achn138791, Achn363081, Achn164701, Achn007481, Achn334711, Achn186031, Achn110501, Achn039371, Achn161361, Achn214631, Achn345111, Achn083211, Achn016491, Achn173011, Achn184001, Achn149711, Achn141491, Achn149301, Achn380371, Achn049881, Achn140221, Achn245711,
Achn169441, Achn273801, Achn203981, Achn148381, Achn220021, Achn313181, Achn391011, Achn048731, Achn084621, Achn122231, Achn085591, Achn024671, Achn334161, Achn031271, Achn238661, Achn232621, Achn012931, Achn363271, Achn168981, Achn142331, Achn175591, Achn154931, Achn326431, Achn141871, Achn210091,
Achn066091, Achn274261, Achn206881, Achn039661, Achn238011, Achn108331, Achn177801, Achn008361, Achn039641, Achn291621, Achn178611, Achn190091, Achn072521, Achn037841, Achn100601, Achn007861, Achn001551, Achn017001, Achn041961, Achn178461, Achn371601, Achn261691, Achn375591, Achn291041, Achn286951,
Achn232791, Achn256301, Achn145951, Achn232031, Achn319781, Achn034041, Achn164761, Achn192861, Achn038241, Achn164901, Achn076751, Achn256761, Achn321091, Achn188331, Achn354691, Achn018141, Achn036171, Achn336941, Achn018311, Achn122561, Achn376971, Achn092791, Achn331661, Achn019891, Achn072161,
Achn174711, Achn048661, Achn158491, Achn124801, Achn233741, Achn360161, Achn357351, Achn009251, Achn008291, Achn190251, Achn189391, Achn087091, Achn063321, Achn011451, Achn360301, Achn208221, Achn313601, Achn175461, Achn051601, Achn190381, Achn277001, Achn346761, Achn073391, Achn257961, Achn187001,
Achn043981, Achn280001, Achn379331, Achn106071, Achn291961, Achn343341, Achn303391, Achn206701, Achn167811, Achn241521, Achn319621, Achn038411, Achn212661, Achn160051, Achn182311, Achn132321, Achn377311, Achn072421, Achn292811, Achn097801, Achn018821, Achn059491, Achn059101, Achn253051, Achn011631,
Achn049291, Achn257821, Achn008971, Achn043721, Achn157981, Achn070591, Achn058931, Achn082951, Achn187881, Achn261471, Achn080471, Achn168461, Achn196871, Achn115861, Achn329391, Achn147381, Achn281511, Achn063931, Achn390121, Achn179061, Achn385601, Achn340211, Achn260801, Achn009851, Achn195041,
Achn052471, Achn230301, Achn248841, Achn270981, Achn386481, Achn176801, Achn048901, Achn241451, Achn217471, Achn111301, Achn312161, Achn365041, Achn302431, Achn190031, Achn179961, Achn057821, Achn283371, Achn114331, Achn089531, Achn152441, Achn037631, Achn058441, Achn039541, Achn336421, Achn321751,
Achn290041, Achn347991, Achn081231, Achn139951, Achn070721, Achn375191, Achn098611, Achn008231, Achn108791, Achn216541, Achn174481, Achn245971, Achn079171, Achn088461, Achn343001, Achn231141, Achn213241, Achn233061, Achn358911, Achn027791, Achn176131, Achn198591, Achn181951, Achn113821, Achn203691,
Achn062241, Achn268151, Achn134631, Achn106391, Achn252251, Achn368931, Achn031641, Achn276921, Achn387771, Achn136781, Achn260201, Achn281411, Achn144131, Achn257601, Achn074621, Achn239191, Achn009171, Achn033201, Achn250151, Achn379871, Achn117081, Achn079821, Achn254761, Achn174591, Achn019431,
Achn361211, Achn244781, Achn038501, Achn369911, Achn090011, Achn172631, Achn183011, Achn191131, Achn039881, Achn222911, Achn354451, Achn241111, Achn309091, Achn000391, Achn344481, Achn321661, Achn317511, Achn034761, Achn390551, Achn194631, Achn228891, Achn030971, Achn097101, Achn356991, Achn250441,
Achn087691, Achn294271, Achn263261, Achn061401, Achn238991, Achn027511, Achn354071, Achn344331, Achn129861, Achn203211, Achn093811, Achn104911, Achn148711, Achn042451, Achn076161, Achn271731, Achn001021, Achn186001, Achn216521, Achn315931, Achn310181, Achn037741, Achn270581, Achn317201, Achn223171,
Achn003131, Achn255001, Achn157351, Achn080421, Achn335831, Achn088351, Achn183551, Achn030451, Achn203431, Achn073251, Achn056851, Achn226691, Achn269271, Achn014141, Achn096101, Achn208661, Achn302311, Achn346661, Achn186631, Achn155361, Achn386371, Achn279541

Regulon: Achn131841 targets
